A KEGG organism pathway
Organism: Shewanella piezotolerans (Prokaryotes > Bacteria > other Gammaproteobacteria > Shewanella)
Projected from a reference pathway through KEGG orthologs, so not all of it need apply to this organism.

Genes
  swp_4573: Aspartate racemase [K01779; EC 5.1.1.13]

Compounds on the reference map, across all species
L-Serine; Viomycin; Bleomycin B2; Microcystin LR; Gramicidin S; Pristinamycin IA; Mycosubtilin; Tyrocidine; Fengycin; Surfactin; Lichenysin D; Iturin A; Bacillomycin D; Syringomycin; Bacitracin A; Aminomalonyl-[acp]; Colibactin

Name of this pathway: Nonribosomal peptide structures - Shewanella piezotolerans
KEGG pathway swp01054
Class: Metabolism > Metabolism of terpenoids and polyketides
